Organism: Mitsuokella jalaludinii. Proteins placed by automatic annotation (unreviewed entries).

Member: glycerol-3-phosphate dehydrogenase [NAD(P)(+)] (EC 1.1.1.94); glycerol-3-phosphate dehydrogenase (NAD(+)) (EC 1.1.1.8). Genes: gpsA (ERS852385_00213, A0A173WH15)
  sn-glycerol 3-phosphate + NAD(+) = dihydroxyacetone phosphate + NADH + H(+) [RHEA:11092]
  sn-glycerol 3-phosphate + NADP(+) = dihydroxyacetone phosphate + NADPH + H(+) [RHEA:11096]

Pathway: glycerophospholipid metabolism (membrane lipid metabolism) in Mitsuokella jalaludinii.
